A KEGG organism pathway
Organism: Dendrobium catenatum (Eukaryotes > Plants > Monocots > Orchid family)
Derived from the reference map by orthology, which does not show that the pathway is active here.

## Reaction sequence 1
1) Propanoyl-CoA <=> Propenoyl-CoA. Propanoyl-CoA + Oxygen <=> Propenoyl-CoA + Hydrogen peroxide (R12356, EC 1.3.3.6). Catalysed by acyl-CoA oxidase: 110096204, 110093875, 110103008, 110096114, 110113353, 110094404.
2) Propenoyl-CoA <=> 3-Hydroxypropionyl-CoA. 3-Hydroxypropionyl-CoA <=> Propenoyl-CoA + H2O (R03045, EC 4.2.1.17). Catalysed by enoyl-CoA hydratase: 110114887.
3) 3-Hydroxypropionyl-CoA => 3-Hydroxypropanoate. 3-Hydroxypropanoate + CoA <=> 3-Hydroxypropionyl-CoA + H2O (R03158, EC 3.1.2.4). Catalysed by 3-hydroxyisobutyryl-CoA hydrolase: 110106912, 110099673, 110114234, 110095033.
4) 3-Hydroxypropanoate <=> 3-Oxopropanoate. 3-Hydroxypropanoate + NAD+ <=> 3-Oxopropanoate + NADH + H+ (R01608, EC 1.1.1.59). Catalysed by 3-hydroxyisobutyrate/3-hydroxypropionate dehydrogenase: 110111413.
5) 3-Oxopropanoate => Acetyl-CoA. 3-Oxopropanoate + CoA + NAD+ <=> Acetyl-CoA + CO2 + NADH + H+ (R00705, EC 1.2.1.18, 1.2.1.27). Catalysed by malonate-semialdehyde dehydrogenase (acetylating) / methylmalonate-semialdehyde dehydrogenase: 110113358. Alternatively: 3-Oxopropanoate + CoA + NADP+ <=> Acetyl-CoA + CO2 + NADPH + H+ (R00706, EC 1.2.1.18). Catalysed by malonate-semialdehyde dehydrogenase (acetylating) / methylmalonate-semialdehyde dehydrogenase: 110113358.

## Further reactions
* Propanoyl-CoA <=> Propionyladenylate. Propionyladenylate + CoA <=> AMP + Propanoyl-CoA (R00926, EC 6.2.1.1). Catalysed by acetyl-CoA synthetase: 110096384.
* Propionyladenylate <=> Propanoate. ATP + Propanoate <=> Diphosphate + Propionyladenylate (R01354, EC 6.2.1.1). Catalysed by acetyl-CoA synthetase: 110096384.
* Thiamin diphosphate + 2-Oxobutanoate => 2-(alpha-Hydroxypropyl)thiamine diphosphate. 2-Oxobutanoate + Thiamin diphosphate <=> 2-(alpha-Hydroxypropyl)thiamine diphosphate + CO2 (R10996, EC 1.2.4.4). Catalysed by 2-oxoisovalerate dehydrogenase E1 component subunit alpha: 110097954; 2-oxoisovalerate dehydrogenase E1 component subunit beta: 110102598.
* 2-(alpha-Hydroxypropyl)thiamine diphosphate + Enzyme N6-(lipoyl)lysine <=> Enzyme N6-(S-propyldihydrolipoyl)lysine + Thiamin diphosphate (R10997, EC 1.2.4.4). Catalysed by 2-oxoisovalerate dehydrogenase E1 component subunit alpha: 110097954; 2-oxoisovalerate dehydrogenase E1 component subunit beta: 110102598.
* Enzyme N6-(S-propyldihydrolipoyl)lysine => Enzyme N6-(dihydrolipoyl)lysine + Propanoyl-CoA. Propanoyl-CoA + Enzyme N6-(dihydrolipoyl)lysine <=> CoA + Enzyme N6-(S-propyldihydrolipoyl)lysine (R10998, EC 2.3.1.168). Catalysed by 2-oxoisovalerate dehydrogenase E2 component (dihydrolipoyl transacylase): 110109030.
* Enzyme N6-(dihydrolipoyl)lysine => Enzyme N6-(lipoyl)lysine. Enzyme N6-(dihydrolipoyl)lysine + NAD+ <=> Enzyme N6-(lipoyl)lysine + NADH + H+ (R07618, EC 1.8.1.4). Catalysed by dihydrolipoyl dehydrogenase: 110095512, 110102690, 110102387.
* Acetyl-CoA => Malonyl-CoA. ATP + Acetyl-CoA + HCO3- <=> ADP + Orthophosphate + Malonyl-CoA (R00742, EC 6.4.1.2). Catalysed by acetyl-CoA carboxylase, biotin carboxylase subunit: 110105337; acetyl-CoA carboxylase carboxyl transferase subunit alpha: 110102949, 110099815; acetyl-CoA carboxylase carboxyl transferase subunit beta: accD (36482812); acetyl-CoA carboxylase biotin carboxyl carrier protein: 110096772; acetyl-CoA carboxylase / biotin carboxylase 1: 110092256.
* Malonyl-CoA => Acetyl-CoA. Malonyl-CoA <=> Acetyl-CoA + CO2 (R00233, EC 4.1.1.9). Catalysed by malonyl-CoA decarboxylase: 110113330.
* (S)-Methylmalonate semialdehyde => Propanoyl-CoA. (S)-Methylmalonate semialdehyde + CoA + NAD+ <=> Propanoyl-CoA + CO2 + NADH + H+ (R00935, EC 1.2.1.27). Catalysed by malonate-semialdehyde dehydrogenase (acetylating) / methylmalonate-semialdehyde dehydrogenase: 110113358.
* Succinate <=> Succinyl-CoA. GTP + Succinate + CoA <=> GDP + Orthophosphate + Succinyl-CoA (R00432, EC 6.2.1.4). Catalysed by succinyl-CoA synthetase alpha subunit: 110105223; succinyl-CoA synthetase beta subunit: 110095290.
* 2-Hydroxybutanoic acid <=> 2-Oxobutanoate. 2-Hydroxybutanoic acid + NAD+ <=> 2-Oxobutanoate + NADH + H+ (R01000, EC 1.1.1.27). Catalysed by L-lactate dehydrogenase: 110101742.

The pathway described above: Propanoate metabolism - Dendrobium catenatum
KEGG pathway dct00640
Class: Metabolism > Carbohydrate metabolism
